Cell cycle organisation > cytokinesis > phragmoplast disassembly > Katanin ATP-dependent microtubule severing complex > catalytic component
Daucus carota, MapMan bin assignment (PLAZA 5.0)

Identifier: 13.4.4.2.1
Parent bin: Cell cycle organisation > cytokinesis > phragmoplast disassembly > Katanin ATP-dependent microtubule severing complex

Genes assigned to this bin (1):
- DCAR_007551
